Organism: Platysteira castanea. Proteins placed by automatic annotation (unreviewed entries).

Sub-pathway: CTP from cytidine
Step 1 of 3: uridine/cytidine kinase (EC 2.7.1.48). Genes: Uckl1 (DYACAS_R07647, A0A7K5VE80)
  uridine + ATP = UMP + ADP + H(+) [RHEA:16825]
  cytidine + ATP = CMP + ADP + H(+) [RHEA:24674]
Step 1 of 3: uridine/cytidine kinase (EC 2.7.1.48). Genes: Uck2 (DYACAS_R00729, A0A7K5UVD8), Uck1 (DYACAS_R04970, A0A7K5VDM1)
  cytidine + ATP = CMP + ADP + H(+) [RHEA:24674]
  uridine + ATP = UMP + ADP + H(+) [RHEA:16825]

Pathway: CTP biosynthesis via salvage pathway (pyrimidine metabolism) in Platysteira castanea.
